# L484_026360 targets

Organism: Morus notabilis
Source: PlantRegMap
Method: promoter scan with the factor's binding motif, no further support

Genes with the motif in their promoter (366):
L484_021398 L484_013391 L484_019311 L484_010252 L484_020879 L484_000799 L484_025944 L484_019574 L484_010885 L484_004770 L484_019112 L484_013060 L484_000937 L484_017506 L484_003585 L484_012544 L484_019628 L484_009067 L484_023810 L484_022358 L484_001038 L484_018131 L484_024776 L484_024499 L484_015018
L484_006325 L484_019804 L484_024147 L484_001245 L484_009817 L484_014212 L484_004663 L484_020820 L484_012783 L484_015942 L484_008660 L484_025494 L484_020807 L484_014284 L484_005046 L484_005369 L484_028069 L484_006346 L484_005033 L484_021587 L484_004441 L484_025148 L484_026245 L484_002234 L484_002736
L484_026994 L484_022969 L484_023462 L484_004676 L484_009437 L484_012814 Disease L484_026445 L484_021418 L484_020973 L484_008682 L484_002149 L484_024794 L484_013913 L484_000185 L484_004207 L484_013301 L484_020599 L484_013756 L484_018593 L484_019706 L484_007281 L484_021444 L484_021284 L484_016839
L484_008358 L484_019966 L484_006386 Putative L484_004301 L484_023344 L484_005529 L484_011476 L484_001042 L484_022702 L484_022244 L484_004907 L484_021867 L484_002251 L484_026956 L484_022136 L484_026276 L484_002303 L484_027354 L484_002549 L484_003535 L484_021890 L484_014979 L484_014617 L484_012704
L484_008310 L484_012813 L484_023895 L484_010418 L484_021725 L484_013192 L484_023885 L484_006435 L484_021647 L484_000419 L484_020972 L484_015912 L484_005236 L484_005673 L484_007069 L484_009964 L484_026631 L484_026322 L484_013478 L484_008242 L484_008573 L484_008379 Transcription L484_012465 L484_012294
L484_009017 L484_012972 L484_001583 L484_024615 L484_019235 L484_022747 L484_009929 L484_017587 L484_022818 L484_016417 L484_025182 L484_010808 L484_010638 L484_023827 L484_007230 L484_008276 L484_001666 L484_013816 L484_010809 L484_023964 L484_003209 L484_002336 L484_027069 L484_015960 L484_022510
L484_013991 L484_017111 Major L484_012280 L484_025089 L484_012508 L484_026788 L484_001080 L484_005337 L484_006859 L484_024028 L484_020875 L484_020877 L484_006239 L484_008343 L484_022797 L484_019423 L484_019756 L484_018625 L484_006569 L484_018256 L484_003068 L484_006938 L484_023010 L484_027996
L484_024975 L484_027889 L484_021145 L484_005631 L484_008790 L484_020113 L484_025962 L484_023920 L484_003912 L484_000310 L484_012896 L484_012464 L484_027759 L484_018173 L484_006408 L484_015165 L484_015338 L484_011873 L484_017289 L484_026163 L484_010292 L484_006879 L484_012375 L484_002115 L484_019629
L484_019898 L484_020069 L484_016397 L484_018786 L484_016199 Beta-glucosidase L484_006378 L484_014094 L484_001748 L484_022449 L484_027290 L484_010721 L484_008147 L484_022147 L484_026815 L484_015974 L484_000585 L484_002737 L484_020969 L484_016227 L484_021724 L484_021650 L484_003255 L484_016041 L484_023894
L484_023161 L484_006892 L484_011477 L484_016664 L484_018082 L484_019366 L484_010821 L484_018637 L484_014211 L484_021841 L484_002236 L484_003350 L484_000667 L484_008243 L484_025984 L484_013902 L484_014262 L484_022288 L484_016398 L484_008041 L484_010394 L484_003920 L484_015730 L484_027735 L484_010051
L484_015996 L484_025366 L484_005608 L484_028062 L484_017127 L484_027629 L484_017695 L484_001305 L484_013755 L484_017416 L484_023437 L484_017366 L484_000226 L484_022292 L484_012801 L484_007680 L484_022701 L484_017468 L484_025741 L484_010784 L484_019963 L484_013063 L484_026378 L484_006768 L484_027595
L484_022381 L484_009852 L484_004338 L484_021227 L484_018910 L484_020729 L484_022959 L484_003298 L484_021263 L484_001589 L484_015282 L484_017751 L484_010871 L484_007678 L484_024598 L484_021733 L484_004280 L484_024126 L484_013022 L484_021714 L484_017385 L484_008158 L484_005679 MATE L484_025185
L484_008802 L484_010350 L484_026478 L484_017846 L484_003593 L484_025625 L484_020454 L484_009154 L484_018572 L484_023124 L484_012819 L484_016802 L484_017577 L484_024977 L484_011055 L484_009021 L484_012910 L484_003475 L484_000027 L484_023183 L484_017378 L484_015006 L484_012519 L484_005693 L484_010249
L484_001148 L484_016283 L484_017155 L484_020258 L484_004135 L484_015158 L484_009241 L484_009680 L484_026501 L484_027665 L484_014283 L484_016191 L484_020956 L484_016040 L484_016506 L484_001750 L484_003690 L484_005910 L484_007665 L484_008467 L484_007310 L484_013193 L484_005160 L484_003694 L484_011123
L484_023687 L484_020876 L484_025834 L484_025961 L484_018020 L484_001733 L484_015615 L484_006530 L484_014527 L484_024528 L484_013841 L484_006224 L484_019236 L484_024503 L484_022717 L484_015766
